Adenosylcobalamin biosynthesis in Clostridium combesii

Class: Cofactor biosynthesis. Proteins placed by automatic annotation (unreviewed entries).

Sub-pathway: cob(II)yrinate a,c-diamide from sirohydrochlorin (anaerobic route)
Step 2 of 10: cobalt-factor II C(20)-methyltransferase (EC 2.1.1.151). Genes: CS538_01820 (A0A2G7HNT3)
  Co-precorrin-2 + S-adenosyl-L-methionine = Co-precorrin-3 + S-adenosyl-L-homocysteine + H(+) [RHEA:17997]
Step 6 of 10: cobalt-precorrin-5B (C(1))-methyltransferase (EC 2.1.1.195). Genes: cbiD (CS538_01875, A0A2G7HLU8)
  Co-precorrin-5B + S-adenosyl-L-methionine = Co-precorrin-6A + S-adenosyl-L-homocysteine [RHEA:26285]
Step 10 of 10: cobyrinate a,c-diamide synthase (glutamine-hydrolyzing) (EC 6.3.5.11). Genes: cbiA (CS538_01940, A0A2G7HNV4)
  cob(II)yrinate + 2 L-glutamine + 2 ATP + 2 H2O = cob(II)yrinate a,c diamide + 2 L-glutamate + 2 ADP + 2 phosphate + 2 H(+) [RHEA:26289]

Sub-pathway: adenosylcobalamin from cob(II)yrinate a,c-diamide
Step 5 of 7: adenosylcobinamide-phosphate guanylyltransferase (EC 2.7.7.62); adenosylcobinamide kinase (EC 2.7.1.156). Genes: CS538_02015 (A0A2G7HLY3)
  adenosylcob(III)inamide phosphate + GTP + H(+) = adenosylcob(III)inamide-GDP + diphosphate [RHEA:22712]
  adenosylcob(III)inamide + ATP = adenosylcob(III)inamide phosphate + ADP + H(+) [RHEA:15769]
  adenosylcob(III)inamide + GTP = adenosylcob(III)inamide phosphate + GDP + H(+) [RHEA:15765]
Step 7 of 7: adenosylcobinamide-GDP ribazoletransferase (EC 2.7.8.26). Genes: cobS (CS538_14745, A0A2G7HDE2)
  alpha-ribazole 5'-phosphate + adenosylcob(III)inamide-GDP = adenosylcob(III)alamin 5'-phosphate + GMP + H(+) [RHEA:23560]
  alpha-ribazole + adenosylcob(III)inamide-GDP = adenosylcob(III)alamin + GMP + H(+) [RHEA:16049]

Not placed at a step:
Other members. Genes: cobJ (CS538_01805, A0A2G7HLU1), cobM (CS538_01815, A0A2G7HLU2), cbiE (CS538_01870, A0A2G7HLU7), cbiT (CS538_01860, A0A2G7HLV3), CS538_01800 (A0A2G7HLV9), cbiC (CS538_01930, A0A2G7HLW4), cobQ (CS538_01995, A0A2G7HLX5), cbiM (CS538_01980, A0A2G7HLX8), cbiN (CS538_01975, A0A2G7HLY6), cobD (CS538_01990, A0A2G7HNW4)
